Biosynthesis of various siderophores - Staphylococcus cohnii
KEGG pathway scoh00975
Organism: Staphylococcus cohnii (Prokaryotes > Bacteria > Bacilli > Staphylococcus)
Derived from the reference map by orthology, which does not show that the pathway is active here.
Only part of this genome's gene assignments is listed here.
Class: Metabolism > Biosynthesis of other secondary metabolites

## Staphyloferrin A biosynthesis, L-ornithine => staphyloferrin A (module M00876, complete in this genome)
1) L-Ornithine <=> D-Ornithine (R00672, EC 5.1.1.12). Catalysed by ornithine racemase: BZ166_07965.
2) D-Ornithine + Citrate => N5-Citryl-D-ornithine. Reaction R12353.
3) N5-Citryl-D-ornithine + Citrate => Staphyloferrin A. N5-Citryl-D-ornithine + Citrate + ATP <=> Staphyloferrin A + AMP + Diphosphate (R12354, EC 6.3.2.57). Catalysed by staphyloferrin A synthase: BZ166_07960.

## Modules complete in this genome
  Staphyloferrin A biosynthesis, L-ornithine => staphyloferrin A (M00876)
